MapMan bin: Protein biosynthesis > organelle machinery > plastidial ribosome > large ribosomal subunit proteome > component psRPL14
Species: Brassica oleracea
Database: MapMan bin assignment (PLAZA 5.0)
Identifier: 17.7.2.1.12
Parent bin: Protein biosynthesis > organelle machinery > plastidial ribosome > large ribosomal subunit proteome

Genes assigned to this bin (6):
BolSC29t60530H, BolSC35t60728H, BolSC35t60671H, BolSC29t60629H, BolSC49t61162H, BolSC29t60611H
